Organism: Triticum turgidum
Source: MapMan bin assignment (PLAZA 5.0)

Fatty CoA reductase (25):
TRITD3Bv1G003480, TRITD3Av1G001870, TRITD7Av1G118210, TRITD7Av1G026230, TRITD4Bv1G199600, TRITD4Bv1G002020, TRITD6Av1G000110, TRITD3Av1G283920, TRITD7Bv1G232200, TRITD3Bv1G003360, TRITD4Bv1G002190, TRITD7Av1G280440, TRITD5Bv1G138810, TRITD7Av1G209790, TRITD3Bv1G003500, TRITD3Av1G001920, TRITD1Bv1G004910, TRITD7Bv1G087950, TRITD3Av1G001810, TRITD3Av1G001780, TRITD5Av1G249980, TRITD5Av1G195020, TRITD3Av1G001930, TRITD4Av1G203340, TRITD4Av1G234280

Wax ester synthase diacylglycerol acyltransferase (22):
TRITD3Av1G195260, TRITD3Av1G177310, TRITD5Av1G183010, TRITD5Av1G183040, TRITD1Av1G213980, TRITD3Bv1G003470, TRITD2Bv1G004790, TRITD2Av1G003690, TRITD3Bv1G157490, TRITD2Bv1G001660, TRITD1Bv1G208040, TRITD5Bv1G172350, TRITD3Av1G001940, TRITD3Bv1G157570, TRITD5Bv1G172190, TRITD3Bv1G001950, TRITD3Av1G177370, TRITD3Bv1G003540, TRITD5Bv1G172110, TRITD7Bv1G003830, TRITD3Bv1G177400, TRITD5Av1G182900

MapMan bin: Cell wall organisation > cutin and suberin > cuticular lipid formation > acyl-reduction pathway
Identifier: 21.9.1.6
Parent bin: Cell wall organisation > cutin and suberin > cuticular lipid formation
Child terms with annotated genes: Cell wall organisation > cutin and suberin > cuticular lipid formation > acyl-reduction pathway > fatty acyl CoA reductase (25); Cell wall organisation > cutin and suberin > cuticular lipid formation > acyl-reduction pathway > wax ester synthase and diacylglycerol acyltransferase (22)
